Chorismate biosynthesis in Alkanindiges illinoisensis

Class: Metabolic intermediate biosynthesis. Proteins placed by automatic annotation (unreviewed entries).

Sub-pathway: chorismate from D-erythrose 4-phosphate and phosphoenolpyruvate
Step 1 of 7: 3-deoxy-7-phosphoheptulonate synthase (EC 2.5.1.54). Genes: E2B99_06295 (A0A4Y7XCR5)
  D-erythrose 4-phosphate + phosphoenolpyruvate + H2O = 7-phospho-2-dehydro-3-deoxy-D-arabino-heptonate + phosphate [RHEA:14717]
Step 2 of 7: 3-dehydroquinate synthase (EC 4.2.3.4). Genes: aroB (E2B99_06040, A0A4Y7XDP5)
  7-phospho-2-dehydro-3-deoxy-D-arabino-heptonate = 3-dehydroquinate + phosphate [RHEA:21968]
Step 3 of 7: 3-dehydroquinate dehydratase (EC 4.2.1.10). Genes: aroQ (E2B99_01445, A0A4Y7XG56)
  3-dehydroquinate = 3-dehydroshikimate + H2O [RHEA:21096]
Step 4 of 7: shikimate dehydrogenase (NADP(+)) (EC 1.1.1.25). Genes: aroE (E2B99_10580, A0A4Y7XB57)
  shikimate + NADP(+) = 3-dehydroshikimate + NADPH + H(+) [RHEA:17737]
Step 5 of 7: shikimate kinase (EC 2.7.1.71). Genes: aroK (E2B99_06035, A0A4Y7XCY8)
  shikimate + ATP = 3-phosphoshikimate + ADP + H(+) [RHEA:13121]
Step 6 of 7: 3-phosphoshikimate 1-carboxyvinyltransferase (EC 2.5.1.19). Genes: aroA (E2B99_01545, A0A4Y7XFB9)
  3-phosphoshikimate + phosphoenolpyruvate = 5-O-(1-carboxyvinyl)-3-phosphoshikimate + phosphate [RHEA:21256]
Step 7 of 7: chorismate synthase (EC 4.2.3.5). Genes: aroC (E2B99_01470, A0A4Y7XFA7)
  5-O-(1-carboxyvinyl)-3-phosphoshikimate = chorismate + phosphate [RHEA:21020]
